L-kynurenine degradation in Ruegeria faecimaris

Class: Amino-acid degradation. Proteins placed by automatic annotation (unreviewed entries).

Sub-pathway: L-alanine and anthranilate from L-kynurenine
Step 1 of 1: kynureninase (EC 3.7.1.3). Genes: kynU (SAMN06265380_1011198, A0A521BTN0)
  L-kynurenine + H2O = anthranilate + L-alanine + H(+) [RHEA:16813]
  3-hydroxy-L-kynurenine + H2O = 3-hydroxyanthranilate + L-alanine + H(+) [RHEA:25143]
